Pentose phosphate pathway in unclassified Lachnospiraceae (metagenomic species pangenome msp_0563)
Subsystem of Gut microbiome atlas model msp_0563, a genome-scale metabolic model of unclassified Lachnospiraceae (metagenomic species pangenome msp_0563). It holds 14 reactions.
The model file names no subsystems; reactions are grouped by the subsystem or pathway that their identifiers have in BiGG, VMH, KEGG or MetaCyc, so a group may be only a fragment of its pathway.

- ATP + D-Ribose => ADP + ribose-5-phosphate in the cytosol. ATP:D-ribose 5-phosphotransferase (EC 2.7.1.15), no gene assigned.
- ATP + ribose-5-phosphate => AMP + PRPP in the cytosol. ATP:D-ribose-5-phosphate pyrophosphotransferase (EC 2.7.6.1), no gene assigned.
- ribose-5-phosphate <=> D-Ribulose5-phosphate in the cytosol. D-Ribose-5-phosphate ketol-isomerase (EC 5.3.1.6), no gene assigned.
- D-Ribulose5-phosphate <=> D-Xylulose5-phosphate in the cytosol. D-Ribulose-5-phosphate 3-epimerase (EC 5.1.3.1), no gene assigned.
- Ribose 1-phosphate <=> ribose-5-phosphate in the cytosol. D-Ribose 1,5-phosphomutase (EC 5.4.2.2, 5.4.2.7), no gene assigned.
- NAD + beta-D-Glucose <=> NADH + H+ + Gluconolactone in the cytosol. beta-D-Glucose:NAD+ 1-oxoreductase (EC 1.1.1.47), no gene assigned.
- NADP + beta-D-Glucose <=> NADPH + H+ + Gluconolactone in the cytosol. beta-D-Glucose:NADP+ 1-oxoreductase (EC 1.1.1.47), no gene assigned.
- H2O + 6-phospho-D-glucono-1-5-lactone => H+ + 6-Phospho-D-gluconate in the cytosol. 6-Phospho-D-glucono-1,5-lactone lactonohydrolase (EC 3.1.1.31), no gene assigned.
- deoxyribose-1-phosphate <=> deoxyribose-5-phosphate in the cytosol. 2-Deoxy-D-ribose 1-phosphate 1,5-phosphomutase (EC 5.4.2.7), no gene assigned.
- deoxyribose-5-phosphate <=> Acetaldehyde + Glyceraldehyde3-phosphate in the cytosol. 2-Deoxy-D-ribose-5-phosphate acetaldehyde-lyase (EC 4.1.2.4), no gene assigned.
- Glyceraldehyde3-phosphate + Sedoheptulose7-phosphate => ribose-5-phosphate + D-Xylulose5-phosphate in the cytosol. Sedoheptulose-7-phosphate:D-glyceraldehyde-3-phosphate (EC 2.2.1.1), no gene assigned.
- Glyceraldehyde3-phosphate + Sedoheptulose7-phosphate <=> D-fructose-6-phosphate + D-Erythrose4-phosphate in the cytosol. Sedoheptulose-7-phosphate:D-glyceraldehyde-3-phosphate (EC 2.2.1.2), no gene assigned.
- 2-Keto-3-deoxy-6-phosphogluconate <=> Pyruvate + Glyceraldehyde3-phosphate in the cytosol. 2-dehydro-3-deoxy-D-gluconate-6-phosphate (EC 4.1.2.14), no gene assigned.
- ADP + deoxyribose-5-phosphate <=> ATP + Thyminose in the cytosol. Deoxyribokinase (EC 2.7.1.15), no gene assigned.